A KEGG organism pathway
Organism: Candidatus Nitrohelix vancouverensis (Prokaryotes > Bacteria > Nitrospinota > Nitrohelix)
Projected from a reference pathway through KEGG orthologs, so not all of it need apply to this organism.
Only part of this genome's gene assignments is listed here.

Reaction sequence 1 (genes listed for only part of it):
1. Tetrahydrofolate <=> 5,10-Methylenetetrahydrofolate. Reaction R00945.
2. 5,10-Methylenetetrahydrofolate <=> 5,10-Methenyltetrahydrofolate. 5,10-Methylenetetrahydrofolate + NADP+ <=> 5,10-Methenyltetrahydrofolate + NADPH (R01220, EC 1.5.1.5). Catalysed by methylenetetrahydrofolate dehydrogenase (NADP+) / methenyltetrahydrofolate cyclohydrolase: folD (G3M78_00700).
3. 5,10-Methenyltetrahydrofolate <=> 10-Formyltetrahydrofolate. 5,10-Methenyltetrahydrofolate + H2O <=> 10-Formyltetrahydrofolate + H+ (R01655, EC 3.5.4.9). Catalysed by methylenetetrahydrofolate dehydrogenase (NADP+) / methenyltetrahydrofolate cyclohydrolase: folD.
4. 10-Formyltetrahydrofolate <=> Tetrahydrofolate. Tetrahydrofolate + Formate + ATP <=> ADP + Orthophosphate + 10-Formyltetrahydrofolate (R00943, EC 6.3.4.3). Catalysed by formate--tetrahydrofolate ligase: G3M78_04790.

Further reactions:
S-Adenosyl-L-homocysteine => L-Homocysteine. S-Adenosyl-L-homocysteine + H2O <=> Adenosine + L-Homocysteine (R00192, EC 3.13.2.1). Catalysed by adenosylhomocysteinase: G3M78_12130.
Tetrahydrofolate <=> 5,10-Methylenetetrahydrofolate. [Protein]-S8-aminomethyldihydrolipoyllysine + Tetrahydrofolate <=> Dihydrolipoylprotein + 5,10-Methylenetetrahydrofolate + Ammonia (R04125, EC 2.1.2.10). Catalysed by glycine cleavage system T protein (aminomethyltransferase): gcvT (G3M78_00960).
5,10-Methylenetetrahydrofolate => 5-Methyltetrahydrofolate. 5-Methyltetrahydrofolate + NAD+ <=> 5,10-Methylenetetrahydrofolate + NADH + H+ (R07168, EC 1.5.1.54). Catalysed by methylenetetrahydrofolate reductase (NADH): metF (G3M78_11960).
5,10-Methenyltetrahydrofolate => Folinic acid. Folinic acid <=> 5,10-Methenyltetrahydrofolate + H2O (R02300, EC 2.1.2.10). Catalysed by glycine cleavage system T protein (aminomethyltransferase): gcvT.
5,10-Methenyltetrahydrofolate => Tetrahydrofolate. 5'-Phosphoribosylglycinamide + 5,10-Methenyltetrahydrofolate + H2O <=> 5'-Phosphoribosyl-N-formylglycinamide + Tetrahydrofolate (R04326, EC 2.1.2.2). Catalysed by phosphoribosylglycinamide formyltransferase 1: G3M78_13625.
10-Formyltetrahydrofolate <=> Tetrahydrofolate. 10-Formyltetrahydrofolate + 5'-Phosphoribosylglycinamide <=> Tetrahydrofolate + 5'-Phosphoribosyl-N-formylglycinamide (R04325, EC 2.1.2.2). Catalysed by phosphoribosylglycinamide formyltransferase 1: G3M78_13625.
10-Formyltetrahydrofolate <=> Tetrahydrofolate. 10-Formyltetrahydrofolate + 1-(5'-Phosphoribosyl)-5-amino-4-imidazolecarboxamide <=> Tetrahydrofolate + 1-(5'-Phosphoribosyl)-5-formamido-4-imidazolecarboxamide (R04560, EC 2.1.2.3). Catalysed by phosphoribosylaminoimidazolecarboxamide formyltransferase / IMP cyclohydrolase: purH (G3M78_04830).

Other genes on the map:
lpdA (G3M78_10710): dihydrolipoyl dehydrogenase [K00382; EC 1.8.1.4]
G3M78_11995: NAD(P)/FAD-dependent oxidoreductase [K00382; EC 1.8.1.4]
gcvH (G3M78_00965): glycine cleavage system H protein [K02437]

Name of this pathway: One carbon pool by folate - Candidatus Nitrohelix vancouverensis
KEGG pathway nva00670
Class: Metabolism > Metabolism of cofactors and vitamins
